(R)-mevalonate biosynthesis in Setaria viridis

Class: Metabolic intermediate biosynthesis. Proteins placed by automatic annotation (unreviewed entries).

Sub-pathway: (R)-mevalonate from acetyl-CoA
Step 2 of 3: hydroxymethylglutaryl-CoA synthase (EC 2.3.3.10). Genes: SEVIR_9G568200v2 (A0A4U6T9F7), SEVIR_2G289300v2 (A0A4U6W189)
  acetoacetyl-CoA + acetyl-CoA + H2O = (3S)-3-hydroxy-3-methylglutaryl-CoA + CoA + H(+) [RHEA:10188]
Step 3 of 3: hydroxymethylglutaryl-CoA reductase (NADPH) (EC 1.1.1.34). Genes: SEVIR_2G267700v2 (A0A4U6VY94), SEVIR_1G300200v2 (A0A4U6WIP3), SEVIR_6G215300v2 (A0A4V6D5S0)
  (R)-mevalonate + 2 NADP(+) + CoA = (3S)-3-hydroxy-3-methylglutaryl-CoA + 2 NADPH + 2 H(+) [RHEA:15989]

Not placed at a step:
Other members. Genes: SEVIR_6G215300v2 (A0A4U6U974)
